Tcf7l2
Organism: Rattus norvegicus (translated from human by orthology)
Identifier: A0A8I6A9A2

Regulation collected from pathway and interaction resources:
1. Ctnnb1 activates Tcf7l2 [BioGRID, HINT, HPRD, InnateDB, IntAct, KEGG-MEDICUS, Lit-BM-17, NetPath, SIGNOR, SPIKE, Wang; PMID 11713475, 17050667, 17914096, 11713476, 12861022, 15294866, 15525529, 15684397, 16007074, 16306047, 16442529, 16569639, 16630820, 16724116, 17052462, 17072303, 17283121, 18772112, 19202075, 19816403, 20126258, 22014570, 22056988, 29540185, 30833792, 10080941, 12446687, 16230076, 19304756, 19443654, 21670201, 22155184, 22304967, 26350900, 27902311, 11955446, 9488439, 20492721, 17143293, 17145710, 18391971]
2. Nlk (Serine/threonine-protein kinase NLK) inhibits Tcf7l2 [ACSN, NetPath, PhosphoSite, Reactome, SIGNOR, SPIKE, Wang, iPTMnet; PMID 11274345, 14960582, 18855897, 20194509, 12556497, 16714285, 12901858]
3. Nlkl1 inhibits Tcf7l2 [ACSN, NetPath, PhosphoSite, Reactome, SIGNOR, SPIKE, Wang, iPTMnet; PMID 11274345, 14960582, 18855897, 20194509, 12556497, 16714285, 12901858]
4. Csnk2a2 activates Tcf7l2 [HINT, HPRD, HPRD-phos, PhosphoPoint, PhosphoSite, SIGNOR, phosphoELM; PMID 11711551, 30833792, 18452278]
5. Csnk2a1 (Casein kinase II subunit alpha) activates Tcf7l2 [HPRD, HPRD-phos, PhosphoPoint, PhosphoSite, SIGNOR, phosphoELM; PMID 11711551, 18452278]
6. Ctbp1 inhibits Tcf7l2 [BioGRID, HINT, NetPath, SPIKE, Wang; PMID 12711682, 15525529]
7. Senp2 (Sentrin-specific protease 2) inhibits (majority of sources) or activates Tcf7l2 [Cui2007, SPIKE, Wang; PMID 12727872, 18439914]
8. Tnik activates Tcf7l2 [PhosphoSite, REACH, SIGNOR, iPTMnet; PMID 20530691, 33291655]
9. A6JFJ9 inhibits Tcf7l2 [SPIKE, Wang; PMID 17875931]
10. Mad2l2 (Mitotic spindle assembly checkpoint protein MAD2B) inhibits Tcf7l2 [Lit-BM-17, Wang; PMID 19443654]
11. Pias4 activates Tcf7l2 [Cui2007, SPIKE, Wang; PMID 12727872]
12. Rnf138 inhibits Tcf7l2 [SIGNOR; PMID 16714285]
13. Smad2 (SMAD family member 2) activates Tcf7l2 [SPIKE; PMID 15292219]
14. Smad3 (SMAD family member 3) activates Tcf7l2 [SPIKE; PMID 15292219]
15. Sox4 activates Tcf7l2 [SPIKE; PMID 17875931]
16. Signalling regulators without a cited paper, each activates Tcf7l2: A0A8I6AP78, A6I681, Nr5a1, Smad4, Src [Cui2007, Wang]; Csnk1e, Fgf13, Fos, Jun [Wang]
17. Signalling regulators without a cited paper, each inhibits Tcf7l2: A6HID6, Axin1 [Wang]
18. A0A0G2JSI8 induces transcription of Tcf7l2 [HTRIdb, TRRUST, DoRothEA confidence D; PMID 12799378, 20610535]
19. A6IUK8 regulates transcription of Tcf7l2 [HTRIdb; PMID 21245298]
20. A6K7B1 induces transcription of Tcf7l2 [ReMap, TRRUST, DoRothEA confidence B; PMID 22951069]
21. Egr1 induces transcription of Tcf7l2 [ExTRI, NTNU.Curated, PAZAR, DoRothEA confidence D; PMID 22005519]
22. Foxp3 regulates transcription of Tcf7l2 [HTRIdb; PMID 20554955]
23. Gata3 induces transcription of Tcf7l2 [HOCOMOCO, PAZAR, TRRUST, DoRothEA confidence A; PMID 22951069]
24. Hnf4a induces transcription of Tcf7l2 [PAZAR, ReMap, TRRUST, DoRothEA confidence A; PMID 22951069]
25. Pax6 (Paired box protein Pax-6) induces transcription of Tcf7l2 [Pavlidis2021; PMID 9784592]
26. Tp53 (Cellular tumor antigen p53) represses transcription of Tcf7l2 [PAZAR, TRRUST, DoRothEA confidence A; PMID 14990988]
27. Binding partners, no direction known: A0A8I6AGH2 [Cui2007, Wang]; A0A8I6GGY6 [Cui2007, Wang]; A6H9Q3 [Cui2007, Wang]; A6KFI3 [HINT, SPIKE; PMID 17283121, 30833792, 17145710]; B7SCI8 [Cui2007, Wang]; Cited1 [Cui2007, Wang]; Daxx [HINT, HPRD, Lit-BM-17, SPIKE; PMID 16569639, 19563778, 17145710]; Dnm1 [Cui2007, Wang]; Dok1 [Cui2007, Wang]; Ep300 [HINT, HPRD, InnateDB, Wang; PMID 12446687, 12861022]; Eppk1 [Cui2007, Wang]; Eps8 [Cui2007, Wang]; Hic1 [DOMINO, IntAct, SPIKE; PMID 16724116]; Jup [BioGRID, HINT, HPRD, HuRI, SPIKE, Wang; PMID 11711551, 16306047, 17145710]; Khdrbs1 [Cui2007, Wang]; Krt18 [Cui2007, Wang]; Krt18 [Cui2007, Wang]; Parp1 [HINT, SPIKE; PMID 17283121, 30833792, 17145710]; Pitpna [Cui2007, Wang]; Pld2 [Cui2007, Wang]; Psen1 [HPRD, SPIKE; PMID 11504726, 16306047, 17145710]; Vav3 [Cui2007, Wang]; Xrcc6 [HINT, IntAct, SPIKE; PMID 17283121, 30833792, 17145710]